A KEGG organism pathway
Organism: Spinacia oleracea (spinach) (Eukaryotes > Plants > Eudicots > Goosefoot family)
Derived from the reference map by orthology, which does not show that the pathway is active here.

[Reaction sequence 1]
1) L-Tyrosine => 3,4-Dihydroxy-L-phenylalanine. L-Tyrosine + NADPH + Oxygen + H+ <=> 3,4-Dihydroxy-L-phenylalanine + NADP+ + H2O (R13031, EC 1.14.-.-). Catalysed by tyrosine hydroxylase / L-DOPA oxygenase: 110786796, 110786794, 110788024, 110779367, 110792889, 110779509, 110792903, 110788013.
2) 3,4-Dihydroxy-L-phenylalanine => 4,5-seco-Dopa. 3,4-Dihydroxy-L-phenylalanine + Oxygen <=> 4,5-seco-Dopa (R08836, EC 1.13.11.-). Catalysed by 4,5-DOPA dioxygenase extradiol: 110800072, 110786745, 110786746, 110775816, 110775828, 110775831.
3) 4,5-seco-Dopa => Betalamic acid. 4,5-seco-Dopa <=> Betalamic acid + H2O (R08837). Non-enzymatic.
4) From the product of step 1: 3,4-Dihydroxy-L-phenylalanine => 2-Carboxy-2,3-dihydro-5,6-dihydroxyindole. 3,4-Dihydroxy-L-phenylalanine + NADPH + Oxygen + H+ <=> 2-Carboxy-2,3-dihydro-5,6-dihydroxyindole + NADP+ + 2 H2O (R13032, EC 1.14.-.-). Catalysed by tyrosine hydroxylase / L-DOPA oxygenase: 110786796, 110786794, 110788024, 110779367, 110792889, 110779509, 110792903, 110788013.
5) 2-Carboxy-2,3-dihydro-5,6-dihydroxyindole + Betalamic acid => Betanidin. 2-Carboxy-2,3-dihydro-5,6-dihydroxyindole + Betalamic acid <=> Betanidin + H2O (R08821). Non-enzymatic.
6) Betanidin => Betanin. Betanidin + UDP-glucose <=> Betanin + UDP (R08822, EC 2.4.1.-). Catalysed by betanidin 5-O-glucosyltransferase: 110802367, 110790831, 110790835, 110790832, 110779263, 110793183, 110790833.
7) From the product of step 4: 2-Carboxy-2,3-dihydro-5,6-dihydroxyindole => cyclo-Dopa 5-O-glucoside. 2-Carboxy-2,3-dihydro-5,6-dihydroxyindole + UDP-glucose <=> cyclo-Dopa 5-O-glucoside + UDP (R08816, EC 2.4.1.-). Catalysed by cyclo-DOPA 5-O-glucosyltransferase: 110787615.
8) cyclo-Dopa 5-O-glucoside + Betalamic acid => Betanin. cyclo-Dopa 5-O-glucoside + Betalamic acid <=> Betanin + H2O (R08820). Non-enzymatic.
9) Betanin => Amaranthin. Betanin + UDP-glucuronate <=> Amaranthin + UDP (R08824, EC 2.4.1.-). Catalysed by amaranthin synthetase: 110778564, 110784983, 110784981, 110804497, 110778064, 110800421, 110786383, 110778581, 110778543.

[Further reactions]
* Betanidin => Gomphrenin-I. Betanidin + UDP-glucose <=> Gomphrenin-I + UDP (R08830, EC 2.4.1.-). Catalysed by betanidin 6-O-glucosyltransferase: 110781882, 110784281.
* 3,4-Dihydroxy-L-phenylalanine => Dopamine. 3,4-Dihydroxy-L-phenylalanine <=> Dopamine + CO2 (R02080, EC 4.1.1.28). Catalysed by aromatic-L-amino-acid/L-tryptophan decarboxylase: 110797809, 110797808, 110778374, 110802302.

[Compounds on the reference map, across all species]
L-Tyrosine; 3,4-Dihydroxy-L-phenylalanine; Dopamine; 3-Methoxytyramine; 2-Carboxy-2,3-dihydro-5,6-dihydroxyindole; Amaranthin; Betalamic acid; Betanidin; Betanin; Celosianin II; Dopaxanthin; Gomphrenin-I; Lampranthin II; Miraxanthin-V; Portulacaxanthin II; cyclo-Dopa 5-O-glucoside; cyclo-Dopa-glucuronylglucoside; Dopaxanthin quinone; 3-Methoxytyramine-betaxanthin; Dopamine quinone; 2-Descarboxy-cyclo-dopa; 2-Descarboxy-betanidin; 4,5-seco-Dopa

The pathway described above: Betalain biosynthesis - Spinacia oleracea (spinach)
KEGG pathway soe00965
Class: Metabolism > Biosynthesis of other secondary metabolites

Betalains are water-soluble nitrogen-containing pigments that are present in plants belonging to the order Caryophyllales (such as cactus and amaranth families) and in higher fungi. They contain betalamic acid as the chromophore and are classified into two types: betacyanins and betaxanthins. Betacyanins contain a cyclo-DOPA residue and exhibit red/violet coloration, while betaxanthins contain different amino acids or amino side chains and exhibit a yellow/orange coloration. The condensation of betalamic acid with amino acids (including cyclo-DOPA or amines) in plants is a spontaneous reaction, not an enzyme-catalyzed reaction.

[Modules complete in this genome]
* Betacyanin biosynthesis, L-tyrosine => amaranthin (M00961)

[Related pathways]
* Phenylalanine, tyrosine and tryptophan biosynthesis
